One subsystem of AGORA2 Bacteroides caecimuris I48, a genome-scale metabolic model of Bacteroides caecimuris I48, version 2.01: 4 reactions and 7 genes.

1. 8-amino-7-oxononanoate synthase, EC 2.3.1.47
   L-alanine + H+ + Pimeloyl-CoA <=> 8-Amino-7-oxononanoate + CO2 + CoA  (cytosol)
   Genes: ADH74_RS00490 or ADH74_RS20015

2. adenosylmethionine-8-amino-7-oxononanoate transaminase, EC 2.6.1.62
   8-Amino-7-oxononanoate + S-Adenosyl-L-methionine <=> S-Adenosyl-4-methylthio-2-oxobutanoate + 7,8-Diaminononanoate  (cytosol)
   Genes: ADH74_RS00495

3. dethiobiotin synthase, EC 6.3.3.3
   ATP + CO2 + 7,8-Diaminononanoate => ADP + Dethiobiotin + 3 H+ + phosphate  (cytosol)
   Genes: ADH74_RS00475 or ADH74_RS00480

4. biotin-carboxyl-carrier-protein:carbon-dioxide ligase (ADP-forming)
   Holocarboxylase (biotin covalent bound to Lys residue of apoC) + ATP + Bicarbonate => ADP + Carboxybiotin-carboxyl-carrier protein + H+ + phosphate  (cytosol)
   Genes: unknown gene and ADH74_RS07230 and unknown gene and ADH74_RS07235

Genes: ADH74_RS00495, ADH74_RS00490, ADH74_RS20015, ADH74_RS07230, ADH74_RS07235, ADH74_RS00475, ADH74_RS00480

Subsystem: Biotin metabolism